Organism: Chunga burmeisteri. Proteins placed by automatic annotation (unreviewed entries).

Member: leukotriene-A4 hydrolase (EC 3.3.2.6). Genes: Lta4h (CHUBUR_R06714, A0A7K5GK98)
  leukotriene A4 + H2O = leukotriene B4 [RHEA:22324]

Pathway: leukotriene B4 biosynthesis (lipid metabolism) in Chunga burmeisteri.
